XMP biosynthesis via salvage pathway in Paenibacillus methanolicus

Class: Purine metabolism. Proteins placed by automatic annotation (unreviewed entries).

Sub-pathway: XMP from xanthine
Step 1 of 1: xanthine phosphoribosyltransferase (EC 2.4.2.22). Genes: xpt (BCM02_10614, A0A5S5C549), xpt (BCM02_10496, A0A5S5C8A8)
  XMP + diphosphate = xanthine + 5-phospho-alpha-D-ribose 1-diphosphate [RHEA:10800]
